Pathway: Selenocompound metabolism - Petrimonas mucosa
KEGG pathway pmuc00450
Organism: Petrimonas mucosa (Prokaryotes > Bacteria > Bacteroidota > Petrimonas)
Projected from a reference pathway through KEGG orthologs, so not all of it need apply to this organism.
Class: Metabolism > Metabolism of other amino acids

Reactions
- L-Selenocysteine => L-Alanine + Hydrogen selenide. L-Selenocysteine + Reduced acceptor <=> Hydrogen selenide + L-Alanine + Acceptor (R03599, EC 4.4.1.16). Catalysed by cysteine desulfurase / selenocysteine lyase: ING2E5A_0062.
- L-Selenocystathionine => Selenohomocysteine. L-Selenocystathionine + H2O <=> Selenohomocysteine + Ammonia + Pyruvate (R04941, EC 4.4.1.13). Catalysed by cysteine-S-conjugate beta-lyase: patB (ING2E5A_2276).
- Selenohomocysteine => L-Selenomethionine. Selenohomocysteine + 5-Methyltetrahydropteroyltri-L-glutamate <=> L-Selenomethionine + Tetrahydropteroyltri-L-glutamate (R09365, EC 2.1.1.13). Catalysed by 5-methyltetrahydrofolate--homocysteine methyltransferase: metH (ING2E5A_1183).
- L-Selenomethionine => Selenomethionyl-tRNA(Met). ATP + L-Selenomethionine + tRNA(Met) <=> AMP + Diphosphate + Selenomethionyl-tRNA(Met) (R04773, EC 6.1.1.10). Catalysed by methionyl-tRNA synthetase: metG (ING2E5A_2339).
- Selenite => Hydrogen selenide. Hydrogen selenide + 3 NADP+ + 3 H2O <=> Selenite + 3 NADPH + 5 H+ (R03596, EC 1.8.1.9). Catalysed by thioredoxin reductase (NADPH): trxB (ING2E5A_2722).
- Methylselenic acid => Methaneselenol. 2 NADPH + 2 H+ + Methylselenic acid <=> 2 NADP+ + 2 H2O + Methaneselenol (R09372, EC 1.8.1.9). Catalysed by thioredoxin reductase (NADPH): trxB.
